Organism: Streptomyces zinciresistens K42. Proteins placed by automatic annotation (unreviewed entries).

Member: beta-ketoacyl-[acyl-carrier-protein] synthase III (EC 2.3.1.180). Genes: fabH (SZN_12888, G2GAR0), fabH (SZN_19425, G2GEF2), fabH (SZN_23111, G2GGI8)
  malonyl-[ACP] + acetyl-CoA + H(+) = 3-oxobutanoyl-[ACP] + CO2 + CoA [RHEA:12080]
Member: 3-oxoacyl-[acyl-carrier-protein] reductase (EC 1.1.1.100). Genes: SZN_14361 (G2GBJ8)
  a (3R)-hydroxyacyl-[ACP] + NADP(+) = a 3-oxoacyl-[ACP] + NADPH + H(+) [RHEA:17397]
Member: beta-ketoacyl-[acyl-carrier-protein] synthase I (EC 2.3.1.41); beta-ketoacyl-[acyl-carrier-protein] synthase II (EC 2.3.1.179). Genes: SZN_23121 (G2GGJ0)
  a fatty acyl-[ACP] + malonyl-[ACP] + H(+) = a 3-oxoacyl-[ACP] + holo-[ACP] + CO2 [RHEA:22836]
  (9Z)-hexadecenoyl-[ACP] + malonyl-[ACP] + H(+) = 3-oxo-(11Z)-octadecenoyl-[ACP] + holo-[ACP] + CO2 [RHEA:55040]
Other members. Genes: acpP (SZN_23116, G2GGI9)

Pathway: fatty acid biosynthesis (lipid metabolism) in Streptomyces zinciresistens K42.
